A KEGG organism pathway
Organism: Gimesia fumaroli (Prokaryotes > Bacteria > Planctomycetota > Gimesia)
Projected from a reference pathway through KEGG orthologs, so not all of it need apply to this organism.

Reactions:
  1-Acyl-sn-glycerol 3-phosphate => Phosphatidate. Phosphatidate + CoA <=> 1-Acyl-sn-glycerol 3-phosphate + Acyl-CoA (R02241, EC 2.3.1.51). Catalysed by 1-acyl-sn-glycerol-3-phosphate acyltransferase: plsC_1 (Enr17x_30500), plsC_2 (Enr17x_41450).
  Glycerol => sn-Glycerol 3-phosphate. ATP + Glycerol <=> ADP + sn-Glycerol 3-phosphate (R00847, EC 2.7.1.30). Catalysed by glycerol kinase: glpK (Enr17x_50380).
  Acyl phosphate + sn-Glycerol 3-phosphate => 1-Acyl-sn-glycerol 3-phosphate. Acyl phosphate + sn-Glycerol 3-phosphate <=> 1-Acyl-sn-glycerol 3-phosphate + Orthophosphate (R12241, EC 2.3.1.275). Catalysed by acyl phosphate:glycerol-3-phosphate acyltransferase: plsY (Enr17x_09290).
  1,2-Diacyl-sn-glycerol => Phosphatidate. ATP + 1,2-Diacyl-sn-glycerol <=> ADP + Phosphatidate (R02240, EC 2.7.1.107). Catalysed by diacylglycerol kinase (ATP): Enr17x_55030.
  D-Glyceraldehyde <=> D-Glycerate. D-Glyceraldehyde + NAD+ + H2O <=> D-Glycerate + NADH + H+ (R01752, EC 1.2.1.3). Catalysed by aldehyde dehydrogenase (NAD+): puuC_1 (Enr17x_32100), feaB (Enr17x_40310).
  D-Glycerate => 2-Phospho-D-glycerate. D-Glycerate + ATP <=> 2-Phospho-D-glycerate + ADP (R08572, EC 2.7.1.165). Catalysed by glycerate 2-kinase: ttuD (Enr17x_11180).
  Acyl-[acyl-carrier protein] => Acyl phosphate. Acyl-[acyl-carrier protein] + Orthophosphate <=> Acyl phosphate + Acyl-carrier protein (R12240, EC 2.3.1.274). Catalysed by phosphate acyltransferase: plsX (Enr17x_13160).

Name of this pathway: Glycerolipid metabolism - Gimesia fumaroli
KEGG pathway gfm00561
Class: Metabolism > Lipid metabolism
